Phenylalanine metabolism - Tupaia chinensis (Chinese tree shrew)
KEGG pathway tup00360
Organism: Tupaia chinensis (Chinese tree shrew) (Eukaryotes > Animals > Mammals > Scandentia)
Derived from the reference map by orthology, which does not show that the pathway is active here.
Class: Metabolism > Amino acid metabolism

Reactions
* Phenylacetyl-CoA => Phenylacetylglycine. Phenylacetyl-CoA + Glycine <=> Phenylacetylglycine + CoA (R05841, EC 2.3.1.192). Catalysed by glycine N-phenylacetyltransferase: 102491601.
* Phenylpyruvate <=> L-Phenylalanine. L-Phenylalanine + 2-Oxoglutarate <=> Phenylpyruvate + L-Glutamate (R00694, EC 2.6.1.1, 2.6.1.5). Catalysed by tyrosine aminotransferase: TAT (102487558); aspartate aminotransferase, cytoplasmic: GOT1L1 (102489665), GOT1 (102497034); aspartate aminotransferase, mitochondrial: GOT2 (102474780).
* Phenylpyruvate => 2-Hydroxyphenylacetate. Phenylpyruvate + Oxygen <=> 2-Hydroxyphenylacetate + CO2 (R01372, EC 1.13.11.27). Catalysed by 4-hydroxyphenylpyruvate dioxygenase: HPD (102486848).
* Phenylacetaldehyde <=> Phenylacetic acid. Phenylacetaldehyde + NAD+ + H2O <=> Phenylacetic acid + NADH + H+ (R02536, EC 1.2.1.5). Catalysed by aldehyde dehydrogenase (NAD(P)+): ALDH3B1 (102474716), ALDH3B2 (102475132), ALDH3A1 (102490907).
* Phenylacetaldehyde <=> Phenylacetic acid. Phenylacetaldehyde + NADP+ + H2O <=> Phenylacetic acid + NADPH + H+ (R02537, EC 1.2.1.5). Catalysed by aldehyde dehydrogenase (NAD(P)+): ALDH3B1, ALDH3B2, ALDH3A1.
* Phenylpyruvate <=> 2-Hydroxy-3-phenylpropenoate (R01378, EC 5.3.2.1). Catalysed by phenylpyruvate tautomerase: MIF (102489547).
* L-Phenylalanine => Phenylpyruvate. L-Phenylalanine + H2O + Oxygen <=> Phenylpyruvate + Ammonia + Hydrogen peroxide (R00689, EC 1.4.3.2). Catalysed by L-amino-acid oxidase: 102481575, IL4I1 (102484685).
* L-Phenylalanine => Phenethylamine. L-Phenylalanine <=> Phenethylamine + CO2 (R00699, EC 4.1.1.28). Catalysed by aromatic-L-amino-acid/L-tryptophan decarboxylase: DDC (102499553).
* Phenethylamine <=> Phenylacetaldehyde. Phenethylamine + Oxygen + H2O <=> Phenylacetaldehyde + Ammonia + Hydrogen peroxide (R02613, EC 1.4.3.21, 1.4.3.4). Catalysed by monoamine oxidase: MAOB (102479142), MAOA (102479553); primary-amine oxidase: AOC2 (102490650), AOC3 (102491341), 102491763.
* L-Phenylalanine => L-Tyrosine. Tetrahydrobiopterin + L-Phenylalanine + Oxygen <=> Dihydrobiopterin + L-Tyrosine + H2O (R01795, EC 1.14.16.1). Catalysed by phenylalanine-4-hydroxylase: PAH (102491503).
